Glycolysis in Acetivibrio ethanolgignens

Class: Carbohydrate degradation. Proteins placed by automatic annotation (unreviewed entries).

Sub-pathway: D-glyceraldehyde 3-phosphate and glycerone phosphate from D-glucose
Step 2 of 4: glucose-6-phosphate isomerase (EC 5.3.1.9). Genes: pgi (ASU35_17050, A0A0V8QIH7)
  alpha-D-glucose 6-phosphate = beta-D-fructose 6-phosphate [RHEA:11816]
Step 3 of 4: 6-phosphofructokinase (EC 2.7.1.11). Genes: pfkA (ASU35_14600, A0A0V8QBM6)
  beta-D-fructose 6-phosphate + ATP = beta-D-fructose 1,6-bisphosphate + ADP + H(+) [RHEA:16109]

Sub-pathway: D-glyceraldehyde 3-phosphate from glycerone phosphate
Step 1 of 1: triose-phosphate isomerase (EC 5.3.1.1). Genes: tpiA (ASU35_09495, A0A0V8QFH2)
  D-glyceraldehyde 3-phosphate = dihydroxyacetone phosphate [RHEA:18585]

Sub-pathway: pyruvate from D-glyceraldehyde 3-phosphate
Step 2 of 5: phosphoglycerate kinase (EC 2.7.2.3). Genes: pgk (ASU35_09500, A0A0V8QFC7)
  (2R)-3-phosphoglycerate + ATP = (2R)-3-phospho-glyceroyl phosphate + ADP [RHEA:14801]
Step 3 of 5: phosphoglycerate mutase (2,3-diphosphoglycerate-dependent) (EC 5.4.2.11); phosphoglycerate mutase (2,3-diphosphoglycerate-independent) (EC 5.4.2.12). Genes: gpmI (ASU35_09485, A0A0V8QFI0)
  (2R)-2-phosphoglycerate = (2R)-3-phosphoglycerate [RHEA:15901]
Step 5 of 5: pyruvate kinase (EC 2.7.1.40). Genes: ASU35_02840 (A0A0V8QCS2)
  pyruvate + ATP = phosphoenolpyruvate + ADP + H(+) [RHEA:18157]
